Photosystem I in Hwangdonia SCSIO 19198

Genome GCF_032814565.1 (Bacteroidota); 2 of 17 orthologous groups present.

- Ycf3, Photosystem I assembly protein Ycf3, contains TPR repeats (COG5713): RNZ46_RS03855 (WP_316984064.1, 459 aa), RNZ46_RS05060 (WP_316984292.1, 1019 aa)
- Ycf37, Photosystem I assembly protein Ycf37, contains TPR repeats (COG5714): RNZ46_RS02255 (WP_316983768.1, 615 aa), RNZ46_RS05135 (WP_316984307.1, 611 aa), RNZ46_RS05905 (WP_316984456.1, 1096 aa), RNZ46_RS08910 (WP_316981863.1, 705 aa)
Not found in this genome: PsaA (COG5701), PsaB (COG5702), PsaC (COG5703), PsaD (COG5704), PsaE (COG5705), PsaF (COG5706), PsaI (COG5707), PsaJ (COG5708), PsaK (COG5709), PsaL (COG5710), PsaM (COG5711), Ycf4 (COG5712), Ycf33 (COG5715), LHCA5 (COG5743), PsaX (COG5745)
